MapMan bin: Cell wall organisation > hemicellulose > xylan > modification and degradation > O-acetyltransferase (RWA)
Species: Cardamine hirsuta
Database: MapMan bin assignment (PLAZA 5.0)
Identifier: 21.2.2.2.1
Parent bin: Cell wall organisation > hemicellulose > xylan > modification and degradation

Genes assigned to this bin (4):
CARHR029550 CARHR081100 CARHR128490 CARHR175460
